Organism: Homo sapiens

Predicted complexes listed under this subunit:
- [this subunit], RBM46 [hu.MAP3]
- [this subunit], A1CF, TUBA8 [hu.MAP2]
- [this subunit], RBM46, A1CF [hu.MAP2]
- [this subunit], RBM45, RBM46 [hu.MAP3]
- [this subunit], RBMS1, RBM46, ESRP2, A1CF [hu.MAP2]
- [this subunit], RBM46, RBM4B, A1CF, TUBA8 [hu.MAP2]
- [this subunit], RBMS1, RBM46, RBM4B, ESRP2, A1CF, TUBA8 [hu.MAP2]

Subunit: RBM47